Adenosylcobalamin biosynthesis in Algoriphagus lacus

Class: Cofactor biosynthesis. Proteins placed by automatic annotation (unreviewed entries).

Sub-pathway: adenosylcobalamin from cob(II)yrinate a,c-diamide
Step 2 of 7: corrinoid adenosyltransferase (EC 2.5.1.17). Genes: D0X99_18160 (A0A418PMY6)
  2 cob(II)alamin + reduced [electron-transfer flavoprotein] + 2 ATP = 2 adenosylcob(III)alamin + 2 triphosphate + oxidized [electron-transfer flavoprotein] + 3 H(+) [RHEA:28671]
  2 cob(II)yrinate a,c diamide + reduced [electron-transfer flavoprotein] + 2 ATP = 2 adenosylcob(III)yrinate a,c-diamide + 2 triphosphate + oxidized [electron-transfer flavoprotein] + 3 H(+) [RHEA:11528]
